Gut microbiome atlas model msp_1870: genome-scale metabolic model of unclassified Odoribacteraceae (metagenomic species pangenome msp_1870)
An automatically built model of a metagenomic species pangenome from the Human Gut Microbiome Atlas. It has no gene rules.

The model has 890 reactions, 950 metabolites and 0 genes. Metabolites by compartment: cytosol 831, boundary 118, extracellularC 1.
The model file names no subsystems; reactions are grouped by the subsystem or pathway that their identifiers have in BiGG, VMH, KEGG or MetaCyc, so a group may be only a fragment of its pathway.

Subsystems (reactions, genes):
- Reactions with no subsystem: 192, 0
- Transport: 129, 0
- Exchange and demand reactions: 110, 0
- Purine metabolism: 37, 0
- Fatty acid biosynthesis: 35, 0
- Porphyrin and chlorophyll metabolism: 30, 0
- Pyrimidine metabolism: 30, 0
- Aminoacyl-tRNA biosynthesis: 18, 0
- One carbon pool by folate: 14, 0
- Glycine, serine and threonine metabolism: 13, 0
- Terpenoid backbone biosynthesis: 13, 0
- Alanine, aspartate and glutamate metabolism: 12, 0
- Lysine biosynthesis: 10, 0
- Amino sugar and nucleotide sugar metabolism: 9, 0
- Nicotinate and nicotinamide metabolism: 9, 0
- Cysteine and methionine metabolism: 9, 0
- Glycolysis / Gluconeogenesis: 9, 0
- Arginine and proline metabolism: 8, 0
- Ubiquinone and other terpenoid-quinone biosynthesis: 8, 0
- Fatty Acid Degradation: 8, 0
- Phenylalanine, tyrosine and tryptophan biosynthesis: 8, 0
- Pyruvate metabolism: 7, 0
- Thiamine metabolism: 7, 0
- Valine, leucine and isoleucine degradation: 7, 0
- Pentose phosphate pathway: 7, 0
- Histidine metabolism: 7, 0
- Lipopolysaccharide biosynthesis: 7, 0
- Starch and sucrose metabolism: 6, 0
- Butanoate metabolism: 6, 0
- Peptidoglycan biosynthesis: 6, 0
- Riboflavin metabolism: 5, 0
- Pantothenate and CoA biosynthesis: 5, 0
- Galactose metabolism: 5, 0
- Lysine degradation: 5, 0
- Cyanoamino acid metabolism: 5, 0
- Vitamin B6 metabolism: 4, 0
- Citrate cycle (TCA cycle): 4, 0
- Glutathione metabolism: 4, 0
- Biotin metabolism: 4, 0
- D-Glutamine and D-glutamate metabolism: 3, 0
- Streptomycin biosynthesis: 3, 0
- Glycerophospholipid metabolism: 3, 0
- Glycerolipid metabolism: 3, 0
- Propanoate metabolism: 3, 0
- Folate biosynthesis: 3, 0
- Sphingolipid metabolism: 3, 0
- alpha-Linolenic acid metabolism: 3, 0
- Drug metabolism - other enzymes: 3, 0
- D-Alanine metabolism: 2, 0
- Synthesis and degradation of ketone bodies: 2, 0
- Phenylalanine metabolism: 2, 0
- Methane metabolism: 2, 0
- Fructose and mannose metabolism: 2, 0
- beta-Alanine metabolism: 2, 0
- Carbon fixation in photosynthetic organisms: 2, 0
- Glyoxylate and dicarboxylate metabolism: 2, 0
- Aminobenzoate degradation: 2, 0
- Lipoic acid metabolism: 2, 0
- (aminomethyl)phosphonate degradation: 1, 0
- pyruvate fermentation to acetate and lactate I: 1, 0
- Pentose and glucuronate interconversions: 1, 0
- Nitrogen metabolism: 1, 0
- pentose phosphate pathway (oxidative branch) I: 1, 0
- sorbitol biosynthesis II: 1, 0
- choline-O-sulfate degradation: 1, 0
- sedoheptulose bisphosphate bypass: 1, 0
- L-lysine biosynthesis I: 1, 0
- arachidonate metabolites biosynthesis: 1, 0
- Arachidonic acid metabolism: 1, 0
- Tryptophan metabolism: 1, 0
- Steroid hormone biosynthesis: 1, 0
- D-Arginine and D-ornithine metabolism: 1, 0
- lactose degradation II: 1, 0
- Selenocompound metabolism: 1, 0
- Phenylpropanoid biosynthesis: 1, 0
- Biosynthesis of ansamycins: 1, 0
- Caprolactam degradation: 1, 0
- Sulfur metabolism: 1, 0
- long-chain fatty acid activation: 1, 0
- N-Glycan biosynthesis: 1, 0
- S-adenosyl-L-methionine cycle I: 1, 0
- Glycosphingolipid biosynthesis - ganglio series: 1, 0
- Biosynthesis of unsaturated fatty acids: 1, 0
- Styrene degradation: 1, 0
- superpathway of cytosolic glycolysis (plants), pyruvate dehydrogenase and TCA cycle: 1, 0
- superpathway of fatty acid biosynthesis II (plant): 1, 0
- palmitate biosynthesis I (animals and fungi): 1, 0
- ATP biosynthesis: 1, 0
- L-leucine degradation I: 1, 0

Biomass reaction Biomass_Bacteria: 54.613 H2O + 59.98 ATP + 0.001787 NAD + 4.5e-05 NADH + 0.000335 NADPH + 0.000112 NADP + 0.000168 CoA + 0.01128 NH3 + 0.000223 FAD + 0.000223 Pyridoxal phosphate + 0.000223 S-Adenosyl-L-methionine + 0.000279 Acetyl-CoA + 0.2557 L-Glutamate + 0.000223 Heme + 0.003008 Mn2+ + 0.5953 Glycine + 0.003008 Zn2+ + 0.4991 L-Alanine + 0.2091 GTP + 0.3334 L-Lysine + 0.2342 L-Aspartate + 0.000223 GSH + 0.00376 Sulfate + 0.2874 L-Arginine + 0.1298 CTP + 0.2557 L-Glutamine + 0.2097 L-Serine + 0.000223 TPP + 0.003008 Cu2+ + 0.1493 L-Methionine + 0.1401 UTP + 0.004512 Ca2+ + 0.05523 L-Tryptophan + 0.18 L-Phenylalanine + 0.134 L-Tyrosine + 3.1e-05 Malonyl-CoA + 9.8e-05 Succinyl-CoA + 0.08899 L-Cysteine + 0.000223 Tetrahydrofolate + 0.004512 Cl- + 0.4378 L-Leucine + 0.02481 dATP + 0.03327 Putrescine + 0.0921 L-Histidine + 0.000223 5-10-Methylenetetrahydrofolate + 0.2148 L-Proline + 0.2342 L-Asparagine + 0.003008 Co2+ + 0.4119 L-Valine + 0.2465 L-Threonine + 0.000223 10-Formyltetrahydrofolate + 0.000223 Chorismate + 0.000223 Riboflavin + 0.02561 dGTP + 0.007519 Mg + 0.006744 Spermidine + 0.2823 L-Isoleucine + 0.000223 5-Methyltetrahydrofolate + 0.02561 dCTP + 0.02481 TTP + 0.000223 Siroheme + 5.5e-05 Bactoprenyl diphosphate + 0.006767 Fe2+ + 0.006767 fe3 + 0.001345 two linked disacharide tripeptide murein units (uncrosslinked, middle of chain) + 0.000605 two disacharide linked murein units, tripeptide crosslinked tetrapeptide (A2pm->D-ala) (middle of chain) + 0.005381 two linked disacharide tetrapeptide murein units (uncrosslinked, middle of chain) + 0.005448 two disacharide linked murein units, tetrapeptide corsslinked tetrapeptide (A2pm->D-ala) (middle of chain) + 0.000673 three disacharide linked murein units (tetrapeptide crosslinked tetrapeptide (A2pm->D-ala) & tetrapeptide corsslinked tetrapeptide (A2pm->D-ala)) (middle of chain) => 59.81 ADP + 58.8062 Phosphate + 0.7498 PPi + 59.81 H+ + Biomass